Chondroitin sulfate biosynthesis in Struthidea cinerea

Class: Glycan metabolism. Proteins placed by automatic annotation (unreviewed entries).

Member: protein xylosyltransferase (EC 2.4.2.26). Genes: Xylt1 (STRCIN_R09034, A0A7K8F6R9), Xylt2 (STRCIN_R07930, A0A7K8FT80)
  L-seryl-[protein] + UDP-alpha-D-xylose = 3-O-(beta-D-xylosyl)-L-seryl-[protein] + UDP + H(+) [RHEA:50192]
